Arginine biosynthesis in Thermocrinis albus DSM 14484

Genome GCF_000025605.1 (Aquificota); 10 of 12 orthologous groups present.

- ArgA, N-acetylglutamate synthase (COG1246; EC 2.3.1.1): THAL_RS06350 (WP_012992285.1, 166 aa)
  L-glutamate + acetyl-CoA = N-acetyl-L-glutamate + CoA + H(+)
- ArgJ, Glutamate N-acetyltransferase (ornithine transacetylase) (COG1364; EC 2.3.1.1;EC 2.3.1.35): THAL_RS04200 (WP_012991869.1, 378 aa)
  L-glutamate + acetyl-CoA = N-acetyl-L-glutamate + CoA + H(+); N(2)-acetyl-L-ornithine + L-glutamate = N-acetyl-L-glutamate + L-ornithine
- ArgB, N-acetylglutamate kinase (COG0548; EC 2.7.2.8): THAL_RS03390 (WP_012991714.1, 310 aa)
  N-acetyl-L-glutamate + ATP = N-acetyl-L-glutamyl 5-phosphate + ADP
- ArgC, N-acetyl-gamma-glutamylphosphate reductase (COG0002; EC 1.2.1.38): THAL_RS02425 (WP_012991528.1, 339 aa)
  N-acetyl-L-glutamate 5-semialdehyde + phosphate + NADP(+) = N-acetyl-L-glutamyl 5-phosphate + NADPH + H(+)
- ArgD, Acetylornithine aminotransferase (COG4992; EC 2.6.1.11;EC 2.6.1.17): THAL_RS01365 (WP_012991318.1, 379 aa)
  N(2)-acetyl-L-ornithine + 2-oxoglutarate = N-acetyl-L-glutamate 5-semialdehyde + L-glutamate; N-succinyl-(2S,6S)-2,6-diaminopimelate + 2-oxoglutarate = (S)-2-succinylamino-6-oxoheptanedioate + L-glutamate
- CarA, Carbamoylphosphate synthase small subunit (COG0505; EC 6.3.5.5): THAL_RS04310 (WP_012991889.1, 373 aa)
  hydrogencarbonate + L-glutamine + 2 ATP + H2O = carbamoyl phosphate + L-glutamate + 2 ADP + phosphate + 2 H(+)
- CarB, Carbamoylphosphate synthase large subunit (COG0458; EC 6.3.5.5): THAL_RS00805 (WP_012991206.1, 532 aa), THAL_RS07680 (WP_012992546.1, 557 aa)
  hydrogencarbonate + L-glutamine + 2 ATP + H2O = carbamoyl phosphate + L-glutamate + 2 ADP + phosphate + 2 H(+)
- ArgF, Ornithine carbamoyltransferase (COG0078; EC 2.1.3.3): THAL_RS00780 (WP_012991201.1, 304 aa)
  carbamoyl phosphate + L-ornithine = L-citrulline + phosphate + H(+)
- ArgG, Argininosuccinate synthase (COG0137; EC 6.3.4.5): THAL_RS02705 (WP_012991583.1, 398 aa)
  L-citrulline + L-aspartate + ATP = 2-(N(omega)-L-arginino)succinate + AMP + diphosphate + H(+)
- ArgH, Argininosuccinate lyase (COG0165; EC 4.3.2.1): THAL_RS00150 (WP_012991076.1, 457 aa)
  2-(N(omega)-L-arginino)succinate = fumarate + L-arginine
Not found in this genome: ArgD (COG0160), ArgE (COG0624)
